UDP-alpha-D-xylose biosynthesis in Nitrospira japonica

Class: Nucleotide-sugar biosynthesis. Proteins placed by automatic annotation (unreviewed entries).

Other members. Genes: NSJP_4038 (A0A1W1IB51)
